Pathway: Serotonergic synapse - Ornithorhynchus anatinus (platypus)
KEGG pathway oaa04726
Organism: Ornithorhynchus anatinus (platypus) (Eukaryotes > Animals > Mammals > Monotremata)
Derived from the reference map by orthology, which does not show that the pathway is active here.
Class: Organismal Systems > Nervous system

Interactions and regulation (reference wiring, genes placed by orthology)
  Key: -> activation, -| inhibition, => induced expression, =| repressed expression, --- binding, -+- dissociation, ..> indirect effect, -/- lost interaction, ... state change.
  Calcium cation -> TRPC1
  Serotonin -> HTR2A/HTR2B
  HTR2A/HTR2B -> 100080718 [GNAQ]/100080691 [GNAQ]
  100080718 [GNAQ]/100080691 [GNAQ] -> PLCB1
  PLCB1 -> D-myo-Inositol 1,4,5-trisphosphate
  D-myo-Inositol 1,4,5-trisphosphate -> 100681668 [ITPR1]
  Serotonin -> HTR3A; HTR4/HTR6/HTR7; HTR1D/HTR1E/100084719 [HTR1]; 100082060 [HTR5]
  HTR2A/HTR2B -> CACNA1F/CACNA1S
  100080718 [GNAQ]/100080691 [GNAQ] -> PLA2G4A group (PLA2G4A, PLA2G4D, PLA2G4E, 100085563 [PLA2G4], 100086190 [PLA2G4], 100086783 [PLA2G4])
  100082060 [HTR5] -> GNAI1 group (GNAI1, GNAI3, GNB1, GNB3, GNB4, GNB5, GNG2, GNG3, GNG5, GNG7, GNG10, GNG14, GNG12, GNG13, GNGT1, 100074566 [GNAO], 100087037 [GNB5])
  GNAI1 group -> PLCB1; KCNJ3 group (KCNJ3, KCNJ6, KCNJ9, KCNJ5)
  GNAI1 group -| CACNA1A/CACNA1B
  HTR1D/HTR1E/100084719 [HTR1] -> GNAI1 group
  HTR4/HTR6/HTR7 -> GNAS
  Diacylglycerol -> PRKCA
  Calcium cation -> PRKCA
  3',5'-Cyclic AMP -> PRKACB/PRKACA/PRKX
  PRKCA -| CASP3
  Calcium cation -> KRAS (indirect effect)
  KRAS -> ARAF/BRAF/RAF1
  ARAF/BRAF/RAF1 -> MAP2K1
  MAP2K1 -> MAPK1 (phosphorylation)
  MAPK1 -> PRKCA

Genes
  TPH1 (100090381): tryptophan 5-hydroxylase 1-like [K00502; EC 1.14.16.4]
  DDC (100074589): aromatic-L-amino-acid decarboxylase-like [K01593; EC 4.1.1.28, 4.1.1.105]
  SLC18A2 (100081376): solute carrier family 18 (vesicular monoamine), member 2 [K08155]
  SLC18A1 (100073866): solute carrier family 18 (vesicular monoamine), member 1 [K08155]
  CACNA1F (100075939): voltage-dependent L-type calcium channel subunit alpha-1F-like [K04853]
  CACNA1S (100093447): voltage-dependent L-type calcium channel subunit alpha-1S-like [K04857]
  HTR2A (100083607): 5-hydroxytryptamine (serotonin) receptor 2A, G protein-coupled [K04157]
  HTR2B (100077777): 5-hydroxytryptamine (serotonin) receptor 2B, G protein-coupled [K04157]
  100080718: guanine nucleotide-binding protein G(q) subunit alpha-like [K04634]
  100080691: guanine nucleotide-binding protein G(q) subunit alpha-like [K04634]
  PLCB1 (100078508): 1-phosphatidylinositol-4 [K05858; EC 3.1.4.11]
  100681668: inositol 1 [K04958]
  PRKCA (100079107): protein kinase C alpha type-like [K02677; EC 2.7.11.13]
  MAPK1 (100085480): mitogen-activated protein kinase 1-like [K04371; EC 2.7.11.24]
  PLA2G4A (100086135): cytosolic phospholipase A2-like [K16342; EC 3.1.1.4]
  100085563: cytosolic phospholipase A2 gamma-like [K16342; EC 3.1.1.4]
  PLA2G4D (100088466): cytosolic phospholipase A2 delta-like [K16342; EC 3.1.1.4]
  100086190: cytosolic phospholipase A2 epsilon-like [K16342; EC 3.1.1.4]
  PLA2G4E (100088450): cytosolic phospholipase A2 epsilon-like [K16342; EC 3.1.1.4]
  100086783: cytosolic phospholipase A2 gamma-like [K16342; EC 3.1.1.4]
  100074279: cytochrome P450 2C39-like [K07413; EC 1.14.14.1]
  100086809: cytochrome P450 2D14-like [K07414; EC 1.14.14.1]
  100087745: cytochrome P450 2J2-like [K07418; EC 1.14.14.1, 1.14.14.73, 1.14.14.74, 1.14.14.75]
  ALOX5 (100077066): arachidonate 5-lipoxygenase-like [K00461; EC 1.13.11.34]
  100087885: arachidonate 12-lipoxygenase [K08021; EC 1.13.11.-]
  100088503: arachidonate 15-lipoxygenase B-like [K08022; EC 1.13.11.33, 1.13.11.-]
  PTGS1 (100081492): prostaglandin G/H synthase 1-like [K00509; EC 1.14.99.1]
  PTGS2 (100086096): prostaglandin G/H synthase 2-like [K11987; EC 1.14.99.1]
  HTR3A (100090306): 5-hydroxytryptamine receptor 3A-like [K04819]
  HTR4 (100075879): 5-hydroxytryptamine receptor 4-like [K04160]
  HTR6 (100085417): 5-hydroxytryptamine receptor 6-like [K04162]
  HTR7 (100081612): 5-hydroxytryptamine receptor 7-like [K04163]
  GNAS (100080392): guanine nucleotide-binding protein G(s) subunit alpha-like [K04632]
  PRKACB (100078846): cAMP-dependent protein kinase catalytic subunit alpha-like [K04345; EC 2.7.11.11]
  PRKACA (100088079): cAMP-dependent protein kinase catalytic subunit alpha-like [K04345; EC 2.7.11.11]
  PRKX (100083943): serine/threonine-protein kinase PRKX-like [K04345; EC 2.7.11.11]
  KCNN2 (100074996): small conductance calcium-activated potassium channel protein 2-like [K04943]
  KCND2 (100078363): potassium voltage-gated channel subfamily D member 2-like [K04892]
  GABRB3 (100074035): gamma-aminobutyric acid (GABA) A receptor, beta 3 [K05181]
  GABRB2 (100074093): gamma-aminobutyric acid (GABA) A receptor, beta 2 [K05181]
  100083721: gamma-aminobutyric acid receptor subunit beta-4-like [K05181]
  APP (100090292): amyloid beta A4 protein-like [K04520]
  HTR1D (100084342): 5-hydroxytryptamine receptor 1D-like [K04153]
  HTR1E (100082532): 5-hydroxytryptamine receptor 1E-like [K04153]
  100084719: 5-hydroxytryptamine receptor 1F-like [K04153]
  100082060: 5-hydroxytryptamine receptor 5A-like [K04161]
  GNAI1 (100075665): guanine nucleotide-binding protein G(i) subunit alpha-1-like [K04630]
  GNAI3 (100089995): guanine nucleotide-binding protein G(k) subunit alpha-like [K04630]
  100074566: guanine nucleotide-binding protein G(o) subunit alpha-like [K04534]
  GNB1 (100077049): guanine nucleotide binding protein (G protein), beta polypeptide 1 [K04536]
  GNB3 (100090311): guanine nucleotide-binding protein G(I)/G(S)/G(T) subunit beta-3-like [K07825]
  GNB4 (100073829): guanine nucleotide binding protein (G protein), beta polypeptide 4 [K04538]
  100087037: guanine nucleotide-binding protein subunit beta-5-like [K04539]
  GNB5 (100081114): guanine nucleotide-binding protein subunit beta-5-like [K04539]
  GNG2 (100084993): guanine nucleotide-binding protein G(I)/G(S)/G(O) subunit gamma-2-like [K07826]
  GNG3 (100082845): guanine nucleotide-binding protein G(I)/G(S)/G(O) subunit gamma-3-like [K04540]
  GNG5 (100092247): guanine nucleotide-binding protein G(I)/G(S)/G(O) subunit gamma-5-like [K04542]
  GNG7 (100076953): guanine nucleotide-binding protein G(I)/G(S)/G(O) subunit gamma-7-like [K04543]
  GNG10 (100081252): guanine nucleotide binding protein (G protein), gamma 10 [K04545]
  GNG14 (100078907): guanine nucleotide-binding protein G(I)/G(S)/G(O) subunit gamma-12-like [K04347]
  GNG12 (100081920): guanine nucleotide-binding protein G(I)/G(S)/G(O) subunit gamma-12-like [K04347]
  GNG13 (100085219): guanine nucleotide-binding protein G(I)/G(S)/G(O) subunit gamma-13-like [K04547]
  GNGT1 (100077961): guanine nucleotide-binding protein G(T) subunit gamma-T1-like [K04548]
  CASP3 (100087105): caspase-3-like [K02187; EC 3.4.22.56]
  KRAS (100085430): GTPase KRas-like [K07827]
  ARAF (100084423): serine/threonine-protein kinase A-Raf-like [K08845; EC 2.7.11.1]
  BRAF (100086380): serine/threonine-protein kinase B-raf-like [K04365; EC 2.7.11.1]
  RAF1 (100089456): RAF proto-oncogene serine/threonine-protein kinase-like [K04366; EC 2.7.11.1]
  MAP2K1 (100080362): dual specificity mitogen-activated protein kinase kinase 1-like [K04368; EC 2.7.12.2]
  CACNA1A (100078981): voltage-dependent P/Q-type calcium channel subunit alpha-1A-like [K04344]
  CACNA1B (100681261): calcium channel, voltage-dependent, N type, alpha 1B subunit [K04849]
  KCNJ3 (100081077): potassium inwardly-rectifying channel, subfamily J, member 3 [K04997]
  KCNJ6 (100078754): uncharacterized LOC100078754 [K05000]
  KCNJ9 (100086093): G protein-activated inward rectifier potassium channel 3-like [K05002]
  KCNJ5 (100074167): G protein-activated inward rectifier potassium channel 4-like [K04999]
  TRPC1 (100073725): transient receptor potential cation channel, subfamily C, member 1 [K04964]
  SLC6A4 (100078918): sodium-dependent serotonin transporter-like [K05037]
  100081953: amine oxidase [flavin-containing] B-like [K00274; EC 1.4.3.4]
  MAOA (100082010): amine oxidase [flavin-containing] A-like [K00274; EC 1.4.3.4]
